Organism: Eragrostis curvula
Source: MapMan bin assignment (PLAZA 5.0)

Genes assigned to this bin (2):
- EJB05_47984
- EJB05_54482

MapMan bin: External stimuli response > pathogen > pattern-triggered immunity (PTI) network > fungal elicitor response > CERK1-LYK5 chitin receptor complex > component CERK1
Identifier: 26.9.1.2.1.2
Parent bin: External stimuli response > pathogen > pattern-triggered immunity (PTI) network > fungal elicitor response > CERK1-LYK5 chitin receptor complex
